Purine salvage in Candidatus Melainabacteria bacterium MEL.A1

Genome GCA_001765415.1 (Other_Bacteria); 3 of 5 orthologous groups present.

- XapA, Purine nucleoside phosphorylase (COG0005; EC 2.4.2.1): BHV42_04230 (AOR38456.1, 266 aa), BHV42_09015 (AOR39352.1, 267 aa)
  (1) a purine D-ribonucleoside + phosphate = a purine nucleobase + alpha-D-ribose 1-phosphate. (2) a purine 2'-deoxy-D-ribonucleoside + phosphate = a purine nucleobase + 2-deoxy-alpha-D-ribose 1-phosphate
- Apt, Adenine/guanine phosphoribosyltransferases (COG0503; EC 2.4.2.7): BHV42_03370 (AOR38293.1, 177 aa)
  AMP + diphosphate = 5-phospho-alpha-D-ribose 1-diphosphate + adenine
- HptA, Hypoxanthine-guanine phosphoribosyltransferase (COG0634; EC 2.4.2.8): BHV42_01805 (AOR38003.1, 179 aa)
  IMP + diphosphate = hypoxanthine + 5-phospho-alpha-D-ribose 1-diphosphate
Not found in this genome: DeoD (COG0813), Hpt1 (COG2236)
